Glycerophospholipid metabolism in Ignisphaera aggregans DSM 17230

Class: Membrane lipid metabolism. Proteins placed by automatic annotation (unreviewed entries).

Member: geranylgeranylglycerol-phosphate geranylgeranyltransferase (EC 2.5.1.42). Genes: Igag_1473 (E0SQL9)
  sn-3-O-(geranylgeranyl)glycerol 1-phosphate + (2E,6E,10E)-geranylgeranyl diphosphate = 2,3-bis-O-(geranylgeranyl)-sn-glycerol 1-phosphate + diphosphate [RHEA:18109]
Member: sn-glycerol-1-phosphate dehydrogenase (EC 1.1.1.261). Genes: egsA (Igag_0044, E0SPF4)
  sn-glycerol 1-phosphate + NADP(+) = dihydroxyacetone phosphate + NADPH + H(+) [RHEA:21416]
  sn-glycerol 1-phosphate + NAD(+) = dihydroxyacetone phosphate + NADH + H(+) [RHEA:21412]
Member: phosphoglycerol geranylgeranyltransferase (EC 2.5.1.41). Genes: Igag_0058 (E0SPG8)
  sn-glycerol 1-phosphate + (2E,6E,10E)-geranylgeranyl diphosphate = sn-3-O-(geranylgeranyl)glycerol 1-phosphate + diphosphate [RHEA:23404]
Member: CDP-2,3-bis-(O-geranylgeranyl)-sn-glycerol synthase (EC 2.7.7.67). Genes: carS (Igag_1133, E0SNZ9)
  2,3-bis-O-(geranylgeranyl)-sn-glycerol 1-phosphate + CTP + H(+) = CDP-2,3-bis-O-(geranylgeranyl)-sn-glycerol + diphosphate [RHEA:25690]
